A KEGG organism pathway
Organism: Bacillus anthracis H9401 (Prokaryotes > Bacteria > Bacilli > Bacillus)
The steps and any description are KEGG's general ones. This genome's genes are matched to them by orthology.

## Reactions
* Propanoyl-CoA <=> Propenoyl-CoA. Electron-transferring flavoprotein + Propanoyl-CoA <=> Reduced electron-transferring flavoprotein + Propenoyl-CoA (R04432, EC 1.3.8.1). Catalysed by butyryl-CoA dehydrogenase: H9401_5327.
* 3-Oxopropanoate => Acetyl-CoA. 3-Oxopropanoate + CoA + NAD+ <=> Acetyl-CoA + CO2 + NADH + H+ (R00705, EC 1.2.1.18, 1.2.1.27). Catalysed by malonate-semialdehyde dehydrogenase (acetylating) / methylmalonate-semialdehyde dehydrogenase: H9401_2234, H9401_2388.
* 3-Oxopropanoate => Acetyl-CoA. 3-Oxopropanoate + CoA + NADP+ <=> Acetyl-CoA + CO2 + NADPH + H+ (R00706, EC 1.2.1.18). Catalysed by malonate-semialdehyde dehydrogenase (acetylating) / methylmalonate-semialdehyde dehydrogenase: H9401_2234, H9401_2388.
* (S)-Methylmalonyl-CoA <=> (R)-Methylmalonyl-CoA. (R)-Methylmalonyl-CoA <=> (S)-Methylmalonyl-CoA (R02765, EC 5.1.99.1). Catalysed by methylmalonyl-CoA/ethylmalonyl-CoA epimerase: H9401_1808.
* Oxaloacetate + Propanoyl-CoA <=> 2-Methylcitrate. 2-Methylcitrate + CoA <=> Propanoyl-CoA + Oxaloacetate + H2O (R00931, EC 2.3.3.5). Catalysed by 2-methylcitrate synthase: H9401_4617.
* 2-Methylcitrate => (Z)-But-2-ene-1,2,3-tricarboxylate. 2-Methylcitrate <=> (Z)-But-2-ene-1,2,3-tricarboxylate + H2O (R04424, EC 4.2.1.79). Catalysed by 2-methylcitrate dehydratase: H9401_2229.
* (Z)-But-2-ene-1,2,3-tricarboxylate <=> (2S,3R)-3-Hydroxybutane-1,2,3-tricarboxylate. (2S,3R)-3-Hydroxybutane-1,2,3-tricarboxylate <=> (Z)-But-2-ene-1,2,3-tricarboxylate + H2O (R04425, EC 4.2.1.99). Catalysed by aconitate hydratase A / 2-methylisocitrate dehydratase: H9401_3495.
* (2S,3R)-3-Hydroxybutane-1,2,3-tricarboxylate <=> Succinate. (2S,3R)-3-Hydroxybutane-1,2,3-tricarboxylate <=> Pyruvate + Succinate (R00409, EC 4.1.3.30). Catalysed by isocitrate/methylisocitrate lyase: H9401_1068; methylisocitrate lyase: H9401_2230.
* Propanoyl-CoA <=> Propionyladenylate. Propionyladenylate + CoA <=> AMP + Propanoyl-CoA (R00926, EC 6.2.1.1). Catalysed by acetyl-CoA synthetase: H9401_2429, H9401_4672, H9401_4691.
* Propionyladenylate <=> Propanoate. ATP + Propanoate <=> Diphosphate + Propionyladenylate (R01354, EC 6.2.1.1). Catalysed by acetyl-CoA synthetase: H9401_2429, H9401_4672, H9401_4691.
* Propanoyl phosphate <=> Propanoyl-CoA. Propanoyl-CoA + Orthophosphate <=> Propanoyl phosphate + CoA (R00921, EC 2.3.1.8). Catalysed by phosphate acetyltransferase: H9401_5378.
* 2-Oxobutanoate <=> Propanoyl-CoA. 2-Oxobutanoate + CoA <=> Propanoyl-CoA + Formate (R06987, EC 2.3.1.54). Catalysed by formate C-acetyltransferase: H9401_0482.
* Thiamin diphosphate + 2-Oxobutanoate => 2-(alpha-Hydroxypropyl)thiamine diphosphate. 2-Oxobutanoate + Thiamin diphosphate <=> 2-(alpha-Hydroxypropyl)thiamine diphosphate + CO2 (R10996, EC 1.2.4.4). Catalysed by 2-oxoisovalerate dehydrogenase E1 component subunit alpha: H9401_4180; 2-oxoisovalerate dehydrogenase E1 component subunit beta: H9401_4179.
* 2-(alpha-Hydroxypropyl)thiamine diphosphate + Enzyme N6-(lipoyl)lysine <=> Enzyme N6-(S-propyldihydrolipoyl)lysine + Thiamin diphosphate (R10997, EC 1.2.4.4). Catalysed by 2-oxoisovalerate dehydrogenase E1 component subunit alpha: H9401_4180; 2-oxoisovalerate dehydrogenase E1 component subunit beta: H9401_4179.
* Enzyme N6-(S-propyldihydrolipoyl)lysine => Enzyme N6-(dihydrolipoyl)lysine + Propanoyl-CoA. Propanoyl-CoA + Enzyme N6-(dihydrolipoyl)lysine <=> CoA + Enzyme N6-(S-propyldihydrolipoyl)lysine (R10998, EC 2.3.1.168). Catalysed by 2-oxoisovalerate dehydrogenase E2 component (dihydrolipoyl transacylase): H9401_4178.
* Enzyme N6-(dihydrolipoyl)lysine => Enzyme N6-(lipoyl)lysine. Enzyme N6-(dihydrolipoyl)lysine + NAD+ <=> Enzyme N6-(lipoyl)lysine + NADH + H+ (R07618, EC 1.8.1.4). Catalysed by dihydrolipoyl dehydrogenase: H9401_2643, H9401_3986, H9401_4181.
* Propanoate <=> Propanoyl phosphate. ATP + Propanoate <=> ADP + Propanoyl phosphate (R01353, EC 2.7.2.1). Catalysed by acetate kinase: H9401_4664.
* Propenoyl-CoA => Propanoyl-CoA. Propanoyl-CoA + NADP+ <=> Propenoyl-CoA + NADPH + H+ (R00919, EC 1.3.1.-). Catalysed by acrylyl-CoA reductase (NADPH): H9401_0749.
* beta-Alanine <=> 3-Oxopropanoate. beta-Alanine + 2-Oxoglutarate <=> 3-Oxopropanoate + L-Glutamate (R00908, EC 2.6.1.19). Catalysed by 4-aminobutyrate aminotransferase / (S)-3-amino-2-methylpropionate transaminase / 5-aminovalerate transaminase: H9401_0301.
* Acetyl-CoA => Malonyl-CoA. ATP + Acetyl-CoA + HCO3- <=> ADP + Orthophosphate + Malonyl-CoA (R00742, EC 6.4.1.2). Catalysed by acetyl-CoA carboxylase, biotin carboxylase subunit: H9401_2424, H9401_4202; acetyl-CoA carboxylase carboxyl transferase subunit alpha: H9401_4623; acetyl-CoA carboxylase carboxyl transferase subunit beta: H9401_4624; acetyl-CoA carboxylase biotin carboxyl carrier protein: H9401_2425, H9401_4203.
* (S)-Methylmalonate semialdehyde => Propanoyl-CoA. (S)-Methylmalonate semialdehyde + CoA + NAD+ <=> Propanoyl-CoA + CO2 + NADH + H+ (R00935, EC 1.2.1.27). Catalysed by malonate-semialdehyde dehydrogenase (acetylating) / methylmalonate-semialdehyde dehydrogenase: H9401_2234, H9401_2388.
* Succinate <=> Succinyl-CoA. ATP + Succinate + CoA <=> ADP + Orthophosphate + Succinyl-CoA (R00405, EC 6.2.1.5). Catalysed by succinyl-CoA synthetase alpha subunit: H9401_3784; succinyl-CoA synthetase beta subunit: H9401_3785.
* 2-Hydroxybutanoic acid <=> 2-Oxobutanoate. 2-Hydroxybutanoic acid + NAD+ <=> 2-Oxobutanoate + NADH + H+ (R01000, EC 1.1.1.27). Catalysed by L-lactate dehydrogenase: H9401_1821, H9401_4893, H9401_4999.
* Glycerone phosphate => Methylglyoxal. Glycerone phosphate <=> Methylglyoxal + Orthophosphate (R01016, EC 4.2.3.3). Catalysed by methylglyoxal synthase: H9401_1463.
* (S)-Lactaldehyde <=> Methylglyoxal. (S)-Lactaldehyde + NADP+ <=> Methylglyoxal + NADPH + H+ (R02260, EC 1.1.1.283). Catalysed by methylglyoxal/glyoxal reductase: H9401_0189, H9401_3277, H9401_4119, H9401_5063.

## Compounds on the reference map, across all species
Acetyl-CoA; Oxaloacetate; Succinate; Thiamin diphosphate; Malonyl-CoA; Succinyl-CoA; beta-Alanine; Propanoyl-CoA; 2-Oxobutanoate; Glycerone phosphate; Propanoate; (S)-Lactate; 3-Oxopropanoate; (S)-Lactaldehyde; Propanal; Acrylic acid; Methylglyoxal; Propane-1,2-diol; (S)-Methylmalonyl-CoA; Propynoate; Lactoyl-CoA; Propenoyl-CoA; 3-Hydroxypropanoate; (R)-Methylmalonyl-CoA; Methylmalonate; 2-Methylcitrate; beta-Alanyl-CoA; Propanoyl phosphate; (Z)-But-2-ene-1,2,3-tricarboxylate; (2S,3R)-3-Hydroxybutane-1,2,3-tricarboxylate; Hydroxyacetone; 3-Hydroxypropionyl-CoA; Propane-1-ol; Propionyladenylate; 2-Hydroxybutanoic acid; 3-Oxopropionyl-CoA; (S)-Methylmalonate semialdehyde; Enzyme N6-(lipoyl)lysine; Enzyme N6-(dihydrolipoyl)lysine; 2-(alpha-Hydroxypropyl)thiamine diphosphate; Enzyme N6-(S-propyldihydrolipoyl)lysine; 2-Methyl-trans-aconitate

The pathway described above: Propanoate metabolism - Bacillus anthracis H9401
KEGG pathway bax00640
Class: Metabolism > Carbohydrate metabolism

## Modules complete in this genome
* Methylcitrate cycle (M00982)

## Related pathways
* Glycolysis / Gluconeogenesis; Citrate cycle (TCA cycle); Glycine, serine and threonine metabolism; Cysteine and methionine metabolism; Valine, leucine and isoleucine degradation; beta-Alanine metabolism; Pyruvate metabolism; C5-Branched dibasic acid metabolism; Pantothenate and CoA biosynthesis
